# Focal adhesion - Perognathus longimembris pacificus (Pacific pocket mouse)
KEGG pathway plop04510
Organism: Perognathus longimembris pacificus (Pacific pocket mouse) (Eukaryotes > Animals > Mammals > Rodents)
The steps and any description are KEGG's general ones. This genome's genes are matched to them by orthology.
Class: Cellular Processes > Cellular community - eukaryotes

Cell-matrix adhesions play essential roles in important biological processes including cell motility, cell proliferation, cell differentiation, regulation of gene expression and cell survival. At the cell-extracellular matrix contact points, specialized structures are formed and termed focal adhesions, where bundles of actin filaments are anchored to transmembrane receptors of the integrin family through a multi-molecular complex of junctional plaque proteins. Some of the constituents of focal adhesions participate in the structural link between membrane receptors and the actin cytoskeleton, while others are signalling molecules, including different protein kinases and phosphatases, their substrates, and various adapter proteins. Integrin signaling is dependent upon the non-receptor tyrosine kinase activities of the FAK and src proteins as well as the adaptor protein functions of FAK, src and Shc to initiate downstream signaling events. These signalling events culminate in reorganization of the actin cytoskeleton; a prerequisite for changes in cell shape and motility, and gene expression. Similar morphological alterations and modulation of gene expression are initiated by the binding of growth factors to their respective receptors, emphasizing the considerable crosstalk between adhesion- and growth factor-mediated signalling.

## Interactions and regulation (reference wiring, genes placed by orthology)
  Thbs1 group (Thbs1, Thbs4, Comp, Thbs2, Thbs3, Lamc1, Lamb1, Lama2, Lama1, Fn1, Col1a2, Col1a1, Col2a1, Col4a6, Col4a5, Col4a1, Col4a2, Col4a4, Col4a3, Col6a6, Col6a3, Col6a2, Col6a1, Col9a3, Col9a2, Col9a1, Lama5, Lama3, Lama4, Lamb2, Lamb3, Lamb4, Lamc2, Lamc3, Chad, Reln, Spp1, Vtn, Tnc, Tnxb, Tnr, Tnn, Ibsp, 125344998 [THBS2S], 125344999 [COL6A]) activates the complex of Itgb1 group (Itgb1, Itgb3, Itgb4, Itgb5, Itgb6, Itgb7, Itgb8) + Itga2b group (Itga2b, Itga1, Itga2, Itga3, Itga4, Itga5, Itga6, Itgav, Itga7, Itga8, Itga9, Itga10, Itga11).
  Flna/Flnb binds the complex of Itgb1 group + Itga2b group.
  Zyx binds Actn4/Actn1 and Actb group (Actb, Actg1, 125338676 [ACTB_G1], 125339041 [ACTB_G1], 125350357 [ACTB_G1], 125353241 [ACTB_G1]).
  Actn4/Actn1 binds the complex of Itgb1 group + Itga2b group.
  Vasp binds the complex of Itgb1 group + Itga2b group and Actb group.
  Emp2 binds Itgb1 group.
  Itgb1 group binds Cav1/Cav2/Cav3 and Prkca/Prkcb/Prkcg.
  Itgb1 group activates Src and Ptk2.
  Cav1/Cav2/Cav3 activates Fyn.
  Fyn activates Shc1 group (Shc1, Shc2, Shc3, Shc4) by phosphorylation.
  Shc1 group activates Grb2.
  Grb2 activates Sos1/Sos2.
  Sos1/Sos2 activates Hras.
  Hras activates Pik3cb group (Pik3cb, Pik3ca, Pik3cd, Pik3r2, Pik3r3, Pik3r1) and Raf1.
  Pik3cb group is linked to Ilk, Pdpk1, Akt2 group (Akt2, Akt3, Akt1, 125363440 [AKT]) and Vav1 group (Vav1, Vav3, 125350896 [VAV], 125353297 [VAV]) via Phosphatidylinositol-3,4,5-trisphosphate.
  Pdpk1 phosphorylates Akt2 group.
  Akt2 group inhibits Gsk3b by phosphorylation.
  Gsk3b inhibits Ctnnb1 by phosphorylation.
  Ctnnb1 induces expression of Ccnd1/Ccnd3.
  Ilk binds Pxn.
  Ilk phosphorylates Akt2 group.
  Pxn binds the complex of Itgb1 group + Itga2b group, Vcl and Parvg/Parva.
  Pxn acts indirectly on Actb group.
  Parvg/Parva binds the complex of Itgb1 group + Itga2b group, Ilk and Actb group.
  Vcl binds Actn4/Actn1, Tln1/Tln2 and Actb group.
  Tln1/Tln2 binds the complex of Itgb1 group + Itga2b group.
  Vav1 group activates Rac1 group (Rac1, Rac2, Rac3, 125343037 [RAC1]).
  Rac1 group activates Pak1 group (Pak1, Pak2, Pak3, Pak4, Pak5, Pak6).
  Rac1 group acts indirectly on Mapk9/Mapk8/Mapk10 (phosphorylation).
  Rac1 group indirectly activates Actb group.
  Pak1 group phosphorylates Raf1 and Map2k1.
  Pak1 group inhibits Mylk group (Mylk, Mylk4, Mylk2, Mylk3) by phosphorylation.
  Mylk group activates Myl2 group (Myl2, Myl5, Myl7, Myl9, Myl10, Myl11, 125364186 [MYL12], 125364187 [MYL12]) by phosphorylation.
  Myl2 group activates Actb group.
  Raf1 phosphorylates Map2k1.
  Raf1 inhibits Bad by phosphorylation.
  Map2k1 phosphorylates Mapk3/Mapk1.
  Map2k1 inhibits Bad by phosphorylation.
  Mapk3/Mapk1 phosphorylates Elk1 and Bcl2.
  Elk1 induces expression of Ccnd1/Ccnd3 and Birc2/Xiap.
  Mapk9/Mapk8/Mapk10 phosphorylates Jun.
  Jun induces expression of Ccnd1/Ccnd3.
  Prkca/Prkcb/Prkcg activates Ptk2 by phosphorylation.
  Ptk2 activates Pik3cb group and Grb2.
  Ptk2 phosphorylates Src, Rasgrf1 and Bcar1.
  Ptk2 activates Shc1 group and Pxn by phosphorylation.
  Ptk2 acts indirectly on Capn2.
  Rasgrf1 activates Rhoa/125347858 [RHOA]/125367464 [RHOA].
  Rhoa/125347858 [RHOA]/125367464 [RHOA] activates Diaph1, Rock1/Rock2 and Pip5k1b/Pip5k1c/Pip5k1a.
  Rock1/Rock2 phosphorylates Myl2 group.
  Rock1/Rock2 inhibits Ppp1cc group (Ppp1cc, Ppp1cb, Ppp1ca, Ppp1r12a, Ppp1r12b, Ppp1r12c, 125345760 [PPP1C]) by phosphorylation.
  Ppp1cc group inhibits Myl2 group by dephosphorylation.
  Diaph1 acts indirectly on Actb group.
  Pip5k1b/Pip5k1c/Pip5k1a is linked to Vcl and Actb group via 1-Phosphatidyl-D-myo-inositol 4,5-bisphosphate.
  Src phosphorylates Arhgap35/Arhgap5.
  Arhgap35/Arhgap5 inhibits Rhoa/125347858 [RHOA]/125367464 [RHOA].
  Capn2 inhibits Tln1/Tln2.
  Bcar1 activates Crkl/Crk.
  Crkl/Crk activates Dock1, Rapgef1 and Pxn.
  Rapgef1 activates Rap1a/Rap1b/125345750 [RAP1B].
  Rap1a/Rap1b/125345750 [RAP1B] activates Mapk9/Mapk8/Mapk10 and Braf.
  Braf phosphorylates Map2k1.
  Dock1 activates Rac1 group.
  Pten inhibits Ptk2 by dephosphorylation.
  Pten inhibits Phosphatidylinositol-3,4,5-trisphosphate by dephosphorylation.
  Phosphatidylinositol-3,4,5-trisphosphate activates Ilk, Pdpk1 and Akt2 group.
  Cdc42/125345861 [CDC42] activates Pak1 group.
  Cdc42/125345861 [CDC42] indirectly activates Actb group and Rac1 group.
  Egf group (Egf, Pdgfa, Pdgfb, Vegfa, Vegfb, Pgf, Vegfc, Vegfd, Pdgfd, Pdgfc, Igf1, Hgf) activates Egfr group (Egfr, Pdgfra, Erbb2, Igf1r, Pdgfrb, Flt1, Flt4, Kdr, Met, 125344151 [FLT1]).
  Egfr group activates Shc1 group, Ptk2 and Pik3cb group.

## Genes
  Vasp (125338555): vasodilator-stimulated phosphoprotein isoform X1 [K06274]
  Rasgrf1 (125338661): ras-specific guanine nucleotide-releasing factor 1 isoform X1 [K04349]
  Prkcg (125338673): protein kinase C gamma type [K19663; EC 2.7.11.13]
  125338676: actin, cytoplasmic 1-like [K05692]
  Itga11 (125338720): integrin alpha-11 [K06587]
  Arhgap35 (125338763): rho GTPase-activating protein 35 [K05732]
  Actb (125338866): actin, cytoplasmic 1 [K05692]
  Akt2 (125338979): RAC-beta serine/threonine-protein kinase [K04456; EC 2.7.11.1]
  Actn4 (125339037): alpha-actinin-4 isoform X1 [K05699]
  125339041: actin, cytoplasmic 1-like [K05692]
  Ppp1r12c (125339077): protein phosphatase 1 regulatory subunit 12C isoform X1 [K17457]
  Pdgfa (125339510): platelet-derived growth factor subunit A isoform X1 [K04359]
  Vegfc (125339553): vascular endothelial growth factor C [K05449]
  Tln1 (125339566): talin-1 isoform X1 [K06271]
  Diaph1 (125339772): protein diaphanous homolog 1 isoform X1 [K05740]
  Thbs4 (125339848): thrombospondin-4 [K04659]
  Pdgfrb (125339985): platelet-derived growth factor receptor beta [K05089; EC 2.7.10.1]
  Myl11 (125340270): myosin regulatory light chain 2, skeletal muscle isoform [K12758]
  Map2k1 (125340362): dual specificity mitogen-activated protein kinase kinase 1 [K04368; EC 2.7.12.2]
  Shc4 (125340436): SHC-transforming protein 4 [K17449]
  Prkcb (125340531): protein kinase C beta type isoform X1 [K19662; EC 2.7.11.13]
  Thbs1 (125340576): thrombospondin-1 isoform X1 [K16857]
  Pak6 (125340766): serine/threonine-protein kinase PAK 6 [K05735; EC 2.7.11.1]
  Emp2 (125340767): epithelial membrane protein 2 [K26256]
  Tln2 (125340800): talin-2 [K06271]
  Mapk3 (125340801): mitogen-activated protein kinase 3 [K04371; EC 2.7.11.24]
  Pip5k1b (125340951): phosphatidylinositol 4-phosphate 5-kinase type-1 beta [K00889; EC 2.7.1.68]
  Pdpk1 (125341041): 3-phosphoinositide-dependent protein kinase 1 isoform X1 [K06276; EC 2.7.11.1]
  Egf (125341585): pro-epidermal growth factor isoform X1 [K04357]
  Mapk9 (125341845): mitogen-activated protein kinase 9 isoform X1 [K04440; EC 2.7.11.24]
  Flt4 (125342051): vascular endothelial growth factor receptor 3 isoform X1 [K05097; EC 2.7.10.1]
  Col6a6 (125342346): collagen alpha-6(VI) chain [K06238]
  Pik3cb (125342393): phosphatidylinositol 4,5-bisphosphate 3-kinase catalytic subunit beta isoform [K00922; EC 2.7.1.153]
  Itga9 (125342437): integrin alpha-9 [K06585]
  Ctnnb1 (125342497): catenin beta-1 [K02105]
  Lamb2 (125342554): laminin subunit beta-2 isoform X1 [K06243]
  Rhoa (125342586): transforming protein RhoA [K04513]
  125343037: LOW QUALITY PROTEIN: ras-related C3 botulinum toxin substrate 1-like [K04392]
  Flna (125343285): filamin-A isoform X1 [K04437]
  Elk1 (125343348): ETS domain-containing protein Elk-1 isoform X1 [K04375]
  Xiap (125343374): E3 ubiquitin-protein ligase XIAP [K04725; EC 2.3.2.27]
  Pak3 (125343376): serine/threonine-protein kinase PAK 3 [K05733; EC 2.7.11.1]
  Vegfd (125343391): vascular endothelial growth factor D [K05449]
  Col4a6 (125343870): collagen alpha-6(IV) chain isoform X1 [K06237]
  Pten (125343908): phosphatidylinositol 3,4,5-trisphosphate 3-phosphatase and dual-specificity protein phosphatase PTEN [K01110; EC 3.1.3.16, 3.1.3.48, 3.1.3.67]
  125344151: FMS-like tyrosine kinase 1 [K05096; EC 2.7.10.1]
  Col4a5 (125344255): collagen alpha-5(IV) chain isoform X1 [K06237]
  125344998: thrombospondin-2 [K04659]
  125344999: collagen alpha-1(VI) chain [K06238]
  Myl7 (125345506): myosin regulatory light chain 2, atrial isoform [K12754]
  125345750: ras-related protein Rap-1b-like [K07836]
  125345760: serine/threonine-protein phosphatase PP1-gamma catalytic subunit-like [K06269; EC 3.1.3.16]
  125345861: cell division control protein 42 homolog [K04393]
  Dock1 (125345944): dedicator of cytokinesis protein 1 isoform X1 [K13708]
  Vcl (125346479): vinculin isoform X1 [K05700]
  Mapk8 (125346549): mitogen-activated protein kinase 8 isoform X1 [K04440; EC 2.7.11.24]
  Egfr (125346757): epidermal growth factor receptor isoform X1 [K04361; EC 2.7.10.1]
  Itgb8 (125346836): integrin beta-8 isoform X1 [K06591]
  Lamb4 (125346878): LOW QUALITY PROTEIN: laminin subunit beta-4 [K06245]
  Lamb1 (125346879): laminin subunit beta-1 isoform X1 [K05636]
  Reln (125346913): reelin [K06249; EC 3.4.21.-]
  Hgf (125346953): hepatocyte growth factor isoform X1 [K05460]
  Parvg (125347007): gamma-parvin [K06275]
  Col1a2 (125347013): collagen alpha-2(I) chain [K06236]
  Cav1 (125347053): caveolin-1 isoform X1 [K06278]
  Cav2 (125347054): caveolin-2 [K12958]
  Met (125347055): hepatocyte growth factor receptor isoform X1 [K05099; EC 2.7.10.1]
  Braf (125347225): serine/threonine-protein kinase B-raf isoform X1 [K04365; EC 2.7.11.1]
  Tnc (125347252): tenascin isoform X1 [K06252]
  Zyx (125347267): zyxin [K06273]
  125347858: transforming protein RhoA-like [K04513]
  Shc2 (125347922): SHC-transforming protein 2 [K17447]
  Myl2 (125347983): myosin regulatory light chain 2, ventricular/cardiac muscle isoform [K10351]
  Col4a1 (125348106): collagen alpha-1(IV) chain isoform X1 [K06237]
  Col4a2 (125348107): LOW QUALITY PROTEIN: collagen alpha-2(IV) chain [K06237]
  Flt1 (125348386): vascular endothelial growth factor receptor 1 isoform X1 [K05096; EC 2.7.10.1]
  Vav1 (125348550): LOW QUALITY PROTEIN: proto-oncogene vav [K05730]
  Pip5k1c (125348631): phosphatidylinositol 4-phosphate 5-kinase type-1 gamma isoform X1 [K00889; EC 2.7.1.68]
  Pik3r2 (125348916): phosphatidylinositol 3-kinase regulatory subunit beta [K02649]
  Comp (125348933): cartilage oligomeric matrix protein [K04659]
  Pxn (125349059): paxillin isoform X1 [K05760]
  Ppp1cc (125349126): serine/threonine-protein phosphatase PP1-gamma catalytic subunit isoform X1 [K06269; EC 3.1.3.16]
  Mapk1 (125349325): mitogen-activated protein kinase 1 [K04371; EC 2.7.11.24]
  Crkl (125349344): crk-like protein [K04438]
  Pdgfd (125349532): platelet-derived growth factor D isoform X1 [K05450]
  Birc2 (125349685): baculoviral IAP repeat-containing protein 2 isoform X1 [K16060]
  Col6a3 (125350154): LOW QUALITY PROTEIN: collagen alpha-3(VI) chain [K06238]
  Col4a4 (125350237): collagen alpha-4(IV) chain isoform X1 [K06237]
  Col4a3 (125350238): collagen alpha-3(IV) chain isoform X1 [K06237]
  Fn1 (125350332): fibronectin isoform X1 [K05717]
  125350357: actin, cytoplasmic 2-like isoform X1 [K05692]
  Itgav (125350485): integrin alpha-V [K06487]
  Itga4 (125350497): integrin alpha-4 [K06483]
  Itga6 (125350555): integrin alpha-6 isoform X1 [K06485]
  Rapgef1 (125350572): rap guanine nucleotide exchange factor 1 [K06277]
  Itgb6 (125350628): integrin beta-6 [K06589]
  125350896: guanine nucleotide exchange factor VAV [K05730]
  Col6a2 (125351377): LOW QUALITY PROTEIN: collagen alpha-2(VI) chain [K06238]
  Col6a1 (125351379): LOW QUALITY PROTEIN: collagen alpha-1(VI) chain [K06238]
  Gsk3b (125351736): glycogen synthase kinase-3 beta isoform X1 [K03083; EC 2.7.11.26]
  Mylk (125351779): myosin light chain kinase, smooth muscle isoform X1 [K00907; EC 2.7.11.18]
  Itgb5 (125351789): integrin beta-5 [K06588]
  Pak2 (125351829): serine/threonine-protein kinase PAK 2 [K04410; EC 2.7.11.1]
  Pik3ca (125351954): phosphatidylinositol 4,5-bisphosphate 3-kinase catalytic subunit alpha isoform [K00922; EC 2.7.1.153]
  Pak5 (125352322): serine/threonine-protein kinase PAK 5 [K05736; EC 2.7.11.1]
  Vegfa (125352543): LOW QUALITY PROTEIN: vascular endothelial growth factor A [K05448]
  Ccnd3 (125352590): G1/S-specific cyclin-D3 isoform X1 [K10152]
  Tnxb (125352745): tenascin-X [K06252]
  Mylk4 (125353059): myosin light chain kinase family member 4 isoform X1 [K00907; EC 2.7.11.18]
  Lamc3 (125353209): LOW QUALITY PROTEIN: laminin subunit gamma-3 [K06247]
  125353241: actin, cytoplasmic 2-like [K05692]
  125353297: guanine nucleotide exchange factor VAV [K05730]
  Mylk2 (125353356): myosin light chain kinase 2, skeletal/cardiac muscle [K00907; EC 2.7.11.18]
  Myl9 (125353445): myosin regulatory light polypeptide 9 [K12755]
  Src (125353459): proto-oncogene tyrosine-protein kinase Src [K05704; EC 2.7.10.2]
  Rac2 (125353732): ras-related C3 botulinum toxin substrate 2 [K07860]
  Lama5 (125353773): LOW QUALITY PROTEIN: laminin subunit alpha-5 [K06240]
  Col9a3 (125353783): collagen alpha-3(IX) chain [K08131]
  Pik3cd (125354550): LOW QUALITY PROTEIN: phosphatidylinositol 4,5-bisphosphate 3-kinase catalytic subunit delta isoform [K00922; EC 2.7.1.153]
  Cdc42 (125354689): cell division control protein 42 homolog [K04393]
  Col2a1 (125354877): collagen alpha-1(II) chain isoform X1 [K19719]
  Col9a2 (125354978): collagen alpha-2(IX) chain [K08131]
  Myl10 (125355076): myosin regulatory light chain 10 [K12756]
  Pik3r3 (125355095): phosphatidylinositol 3-kinase regulatory subunit gamma [K02649]
  Jun (125355221): transcription factor Jun [K04448]
  Rap1a (125355399): ras-related protein Rap-1A isoform X1 [K04353]
  Itga10 (125355511): integrin alpha-10 isoform X1 [K06586]
  Shc3 (125355540): SHC-transforming protein 3 [K17448]
  Sos1 (125356532): son of sevenless homolog 1 isoform X1 [K03099]
  Ppp1cb (125356603): serine/threonine-protein phosphatase PP1-beta catalytic subunit [K06269; EC 3.1.3.16]
  Rock2 (125356729): rho-associated protein kinase 2 isoform X1 [K17388; EC 2.7.11.39]
  Fyn (125357194): tyrosine-protein kinase Fyn isoform X1 [K05703; EC 2.7.10.2]
  Lama4 (125357195): laminin subunit alpha-4 isoform X1 [K06241]
  Lama2 (125357277): laminin subunit alpha-2 [K05637]
  Thbs2 (125357497): LOW QUALITY PROTEIN: thrombospondin-2 [K04659]
  Col9a1 (125357626): collagen alpha-1(IX) chain [K08131]
  Cav3 (125358120): caveolin-3 [K12959]
  Bcar1 (125358177): LOW QUALITY PROTEIN: breast cancer anti-estrogen resistance protein 1 [K05726]
  Pdgfb (125358224): platelet-derived growth factor subunit B [K17386]
  Mylk3 (125358504): myosin light chain kinase 3 [K00907; EC 2.7.11.18]
  Flnb (125358682): filamin-B isoform X1 [K27392]
  Raf1 (125358819): RAF proto-oncogene serine/threonine-protein kinase isoform X1 [K04366; EC 2.7.11.1]
  Pip5k1a (125359078): phosphatidylinositol 4-phosphate 5-kinase type-1 alpha isoform X1 [K00889; EC 2.7.1.68]
  Thbs3 (125359140): thrombospondin-3 [K04659]
  Tnr (125359257): tenascin-R isoform X1 [K06252]
  Igf1 (125359379): insulin-like growth factor I isoform X1 [K05459]
  Ppp1r12b (125359475): protein phosphatase 1 regulatory subunit 12B isoform X1 [K12329]
  Lamc2 (125359512): laminin subunit gamma-2 [K06246]
  Lamb3 (125359631): laminin subunit beta-3 isoform X1 [K06244]
  Akt3 (125359645): RAC-gamma serine/threonine-protein kinase isoform X1 [K04456; EC 2.7.11.1]
  Shc1 (125360001): SHC-transforming protein 1 isoform X1 [K06279]
  Lamc1 (125360004): laminin subunit gamma-1 [K05635]
  Tnn (125360095): tenascin-N isoform X1 [K06252]
  Capn2 (125360104): calpain-2 catalytic subunit [K03853; EC 3.4.22.53]
  Ptk2 (125360764): focal adhesion kinase 1 isoform X1 [K05725; EC 2.7.10.2]
  Ppp1r12a (125360886): protein phosphatase 1 regulatory subunit 12A isoform X1 [K06270]
  Vegfb (125361173): vascular endothelial growth factor B isoform X1 [K16858]
  Ppp1ca (125361327): serine/threonine-protein phosphatase PP1-alpha catalytic subunit [K06269; EC 3.1.3.16]
  Ilk (125361364): integrin-linked protein kinase [K06272; EC 2.7.11.1]
  Rap1b (125361483): ras-related protein Rap-1b [K07836]
  Parva (125362131): alpha-parvin [K06275]
  Hras (125362333): GTPase HRas isoform X1 [K02833]
  Ccnd1 (125362637): G1/S-specific cyclin-D1 [K04503]
  Bad (125362685): bcl2-associated agonist of cell death isoform X1 [K02158]
  Pak1 (125362735): serine/threonine-protein kinase PAK 1 [K04409; EC 2.7.11.1]
  Actn1 (125362857): alpha-actinin-1 isoform X1 [K05699]
  Pgf (125363322): placenta growth factor isoform X1 [K16859]
  Itga7 (125363375): integrin alpha-7 isoform X1 [K06583]
  Sos2 (125363420): son of sevenless homolog 2 isoform X1 [K03099]
  125363440: RAC serine/threonine-protein kinase [K04456; EC 2.7.11.1]
  Akt1 (125363452): RAC-alpha serine/threonine-protein kinase [K04456; EC 2.7.11.1]
  Itga5 (125363601): integrin alpha-5 [K06484]
  Arhgap5 (125363640): rho GTPase-activating protein 5 isoform X1 [K13709]
  Lama3 (125363903): laminin subunit alpha-3 isoform X1 [K06240]
  Bcl2 (125363906): apoptosis regulator Bcl-2 isoform X1 [K02161]
  Vav3 (125364118): guanine nucleotide exchange factor VAV3 isoform X1 [K05730]
  Itgb7 (125364132): integrin beta-7 isoform X1 [K06590]
  Lama1 (125364133): laminin subunit alpha-1 [K05637]
  125364186: myosin regulatory light polypeptide 9 [K12757]
  125364187: myosin regulatory light chain 12B [K12757]
  Rock1 (125364223): rho-associated protein kinase 1 isoform X1 [K04514; EC 2.7.11.39]
  Kdr (125364405): vascular endothelial growth factor receptor 2 isoform X1 [K05098; EC 2.7.10.1]
  Spp1 (125364494): osteopontin [K06250]
  Mapk10 (125364712): mitogen-activated protein kinase 10 isoform X1 [K04440; EC 2.7.11.24]
  Myl5 (125364763): LOW QUALITY PROTEIN: myosin light chain 5 [K12753]
  Ibsp (125364844): integrin binding sialoprotein [K06253]
  Pdgfc (125364930): platelet-derived growth factor C isoform X1 [K05450]
  Pdgfra (125364960): platelet-derived growth factor receptor alpha [K04363; EC 2.7.10.1]
  Rac3 (125365137): ras-related C3 botulinum toxin substrate 3 isoform X1 [K07861]
  Erbb2 (125365164): receptor tyrosine-protein kinase erbB-2 isoform X1 [K05083; EC 2.7.10.1]
  Crk (125365521): adapter molecule crk isoform X1 [K04438]
  Chad (125365545): chondroadherin [K06248]
  Vtn (125365546): vitronectin [K06251]
  Col1a1 (125365631): LOW QUALITY PROTEIN: collagen alpha-1(I) chain [K06236]
  Itgb4 (125365686): integrin beta-4 isoform X1 [K06525]
  Grb2 (125365698): growth factor receptor-bound protein 2 isoform X1 [K04364]
  Itga3 (125365969): integrin alpha-3 isoform X1 [K06482]
  Itga2b (125365988): integrin alpha-IIb isoform X1 [K06476]
  Itgb3 (125366291): integrin beta-3 [K06493]
  Prkca (125366443): LOW QUALITY PROTEIN: protein kinase C alpha type [K02677; EC 2.7.11.13]
  Actg1 (125366560): actin, cytoplasmic 2 [K05692]
  Rac1 (125366701): ras-related C3 botulinum toxin substrate 1 isoform X1 [K04392]
  Itgb1 (125366727): integrin beta-1 [K05719]
  Itga8 (125366767): integrin alpha-8 [K06584]
  125367464: transforming protein RhoA-like [K04513]
  Itga2 (125367487): integrin alpha-2 [K06481]
  Itga1 (125367498): integrin alpha-1 [K06480]
  Pik3r1 (125367817): phosphatidylinositol 3-kinase regulatory subunit alpha isoform X1 [K02649]
  Pak4 (125368462): serine/threonine-protein kinase PAK 4 isoform X1 [K05734; EC 2.7.11.1]
  Igf1r (125368530): insulin-like growth factor 1 receptor isoform X1 [K05087; EC 2.7.10.1]

## Compounds on the reference map, across all species
1-Phosphatidyl-D-myo-inositol 4,5-bisphosphate; Phosphatidylinositol-3,4,5-trisphosphate

## Related pathways
  MAPK signaling pathway; Cytokine-cytokine receptor interaction; Phosphatidylinositol signaling system; Cell cycle; PI3K-Akt signaling pathway; Wnt signaling pathway; ECM-receptor interaction; Regulation of actin cytoskeleton
